One subsystem of EMBL GEMs Modestobacter marinus BC501, a genome-scale metabolic model of Modestobacter marinus BC501: 4 reactions and 2 genes.
The model file names no subsystems; reactions are grouped by the subsystem or pathway that their identifiers have in BiGG, VMH, KEGG or MetaCyc, so a group may be only a fragment of its pathway.

1. Fatty acid biosynthesis (n-C20:0)
   3 H+ + Malonyl-[acyl-carrier protein] + 2 Nicotinamide adenine dinucleotide phosphate - reduced + Octadecanoyl-ACP (n-C18:0ACP) => Acyl carrier protein + CO2 + H2O + 2 Nicotinamide adenine dinucleotide phosphate + Eicosanoyl-ACP (n-C20:0)  (cytosol)

2. B-ketoacyl synthetase (octadecanoate), EC 2.3.1.41
   Acetyl-CoA + 23 H+ + 8 Malonyl-CoA + 16 Nicotinamide adenine dinucleotide phosphate - reduced => 8 CO2 + 9 Coenzyme A + 7 H2O + 16 Nicotinamide adenine dinucleotide phosphate + Octadecanoate (n-C18:0)  (cytosol)
   Genes: WP_014739878.1 and WP_014740258.1

3. B-ketoacyl synthetase (n-C18:1)
   Acetyl-CoA + 22 H+ + 8 Malonyl-CoA + 15 Nicotinamide adenine dinucleotide phosphate - reduced => 8 CO2 + 9 Coenzyme A + 7 H2O + 15 Nicotinamide adenine dinucleotide phosphate + Octadecenoate (n-C18:1)  (cytosol)
   Genes: WP_014739878.1 and WP_014740258.1

4. B-ketoacyl synthetase (n-C16:1)
   Acetyl-CoA + 19 H+ + 7 Malonyl-CoA + 13 Nicotinamide adenine dinucleotide phosphate - reduced => 7 CO2 + 8 Coenzyme A + 6 H2O + Hexadecenoate (n-C16:1) + 13 Nicotinamide adenine dinucleotide phosphate  (cytosol)
   Genes: WP_014739878.1 and WP_014740258.1

Subsystem: Fatty acid synthesis